Flp/Tad pili in Pyrococcus furiosus DSM 3638

Genome GCF_000007305.1 (Euryarchaeota); 2 of 12 orthologous groups present.

- CpaF, Flp/Tad pilus assembly ATPase CpaF/TadA (COG4962): PF_RS05000 (WP_014835303.1, 1141 aa)
- TadC, Flp/Tad pilus assembly platform protein TadC (COG2064): PF_RS04990 (WP_011012129.1, 309 aa), PF_RS04995 (WP_011012130.1, 355 aa)
Not found in this genome: CpaA (COG4960), CpaB (COG3745), CpaC (COG4964), CpaE (COG4963), Flp (COG3847), RcpB (COG6008), TadB (COG4965), TadD (COG5010), TadE (COG4961), TadF (COG6007)
